Phosphatidylinositol phosphate biosynthesis in Streptomyces venezuelae ATCC 10712

Class: Phospholipid metabolism. Proteins placed by automatic annotation (unreviewed entries).

Member. Genes: SVEN_1127 (F2RCQ6)
  1,2-di-(9Z-octadecenoyl)-sn-glycero-3-cytidine-5'-diphosphate + 1D-myo-inositol 3-phosphate = 1,2-di-(9Z-octadecenoyl)-sn-glycero-3-phospho-(1D-myo-inositol-3-phosphate) + CMP + H(+) [RHEA:61216]
  a CDP-1,2-diacyl-sn-glycerol + 1D-myo-inositol 3-phosphate = a 1,2-diacyl-sn-glycero-3-phospho-(1D-myo-inositol-3-phosphate) + CMP + H(+) [RHEA:60504]
